Pathway: Mannose type O-glycan biosynthesis - Glossina fuscipes (tsetse fly)
KEGG pathway gfs00515
Organism: Glossina fuscipes (tsetse fly) (Eukaryotes > Animals > Insects > Diptera)
Genes are placed on KEGG's reference pathway by orthology. The organism may not use every step.
Class: Metabolism > Glycan biosynthesis and metabolism

[Reactions]
* Dolichyl phosphate D-mannose + [Protein]-L-serine => (Man)1 (Ser/Thr)1. Dolichyl phosphate D-mannose + [Protein]-L-serine <=> Dolichyl phosphate + G13027 (R07620, EC 2.4.1.109). Catalysed by dolichyl-phosphate-mannose-protein mannosyltransferase: rt (119631911), twisted (119640782).
* (GalNAc)1 (GlcNAc)1 (Man)1 (Rib-ol)1 (P)2 (Ser/Thr)1 => (GalNAc)1 (GlcNAc)1 (Man)1 (Rib-ol)2 (P)3 (Ser/Thr)1. G13093 + CDP-ribitol <=> G13094 + CMP (R12295, EC 2.7.8.-). Catalysed by fukutin-related protein: 119640930.
* (GalNAc)1 (GlcNAc)1 (Man)1 (Rib-ol)2 (Xyl)1 (P)3 (Ser/Thr)1 => (GalNAc)1 (GlcA)1 (GlcNAc)1 (Man)1 (Rib-ol)2 (Xyl)1 (P)3 (Ser/Thr)1. G13095 + UDP-D-glucuronate <=> G13096 + UDP (R12296, EC 2.4.1.-). Catalysed by beta-1,4-glucuronyltransferase 1: 119641222.
